Solute transport > carrier-mediated transport > MPC pyruvate carrier complex > component MPC1
Musa acuminata, MapMan bin assignment (PLAZA 5.0)

Identifier: 24.2.22.1
Parent bin: Solute transport > carrier-mediated transport > MPC pyruvate carrier complex

Genes assigned to this bin (3):
- Ma03_g06200
- Ma03_g11890
- Ma09_g14050
